Organism: Cytospora chrysosperma. Proteins placed by automatic annotation (unreviewed entries).

Member: thymidylate synthase (EC 2.1.1.45). Genes: VSDG_01309 (A0A423WJI4)
  dUMP + (6R)-5,10-methylene-5,6,7,8-tetrahydrofolate = 7,8-dihydrofolate + dTMP [RHEA:12104]

Pathway: dTTP biosynthesis (pyrimidine metabolism) in Cytospora chrysosperma.
